One subsystem of EMBL GEMs Acinetobacter equi 114, a genome-scale metabolic model of Acinetobacter equi 114: 4 reactions and 3 genes.
The model file names no subsystems; reactions are grouped by the subsystem or pathway that their identifiers have in BiGG, VMH, KEGG or MetaCyc, so a group may be only a fragment of its pathway.

reaction | equation | compartment | EC | gene rule | PMID
Fatty acid  CoA ligase  hexadecanoate | ATP + CoA + Hexadecanoate (n-C16:0) → AMP + Palmitoyl-CoA (n-C16:0CoA) + Diphosphate | cytosol | 6.2.1.3 | WP_054580217.1 or WP_054581975.1 or WP_054582145.1 | -
Fatty acid  CoA ligase  hexadecenoate | ATP + CoA + Hexadecenoate (n-C16:1) → AMP + Hexadecenoyl-CoA (n-C16:1CoA) + Diphosphate | cytosol | - | WP_054580217.1 or WP_054582145.1 | -
Fatty acid  CoA ligase  octadecanoate | ATP + CoA + Octadecanoate (n-C18:0) → AMP + Diphosphate + Stearoyl-CoA (n-C18:0CoA) | cytosol | 6.2.1.3 | WP_054581975.1 | -
Fatty acid  CoA ligase  octadecenoate | ATP + CoA + Octadecenoate (n-C18:1) → AMP + Octadecenoyl-CoA (n-C18:1CoA) + Diphosphate | cytosol | - | WP_054580217.1 or WP_054582145.1 | -

Subsystem: Fatty acid activation